Organism: Cucumis sativus
Source: MapMan bin assignment (MapMan store resource 536)

Genes assigned to this bin (1):
- csav3_1g000360

MapMan bin: Cell wall organisation > cutin and suberin > alkyl-hydrocinnamate biosynthesis > hydroxycinnamoyl-CoA acyltransferase
Identifier: 21.9.2.1
Parent bin: Cell wall organisation > cutin and suberin > alkyl-hydrocinnamate biosynthesis
